polyol pathway
Chlorocebus sabaeus, Rat Genome Database Pathway Ontology annotations

The polyol pathway is triggered by excess glucose which is reduced to sorbitol in the first step which requires NADPH as a cofactor. Sorbitol is eventually converted to fructose. Sorbitol, which is membrane impermeable and metabolites of fructose which can lead to the production of AGEs (advance glycation endproduct), along with other pathways affected by a hyperglycemic state are thought to be associated with the pathophysiology of diabetic retinopathy. The intermediate sorbitol in the pathway is a sugar alcohol; sugar alcohols are a class of polyols - alcohol molecules with multiple hydroxyl groups.

Identifier: PW:0001520
Parent terms: is a carbohydrate metabolic pathway; is a glucose reduction pathway
Evidence codes: ISO sequence orthology

Genes annotated directly (1):
- LOC103226928 (aldo-keto reductase family 1 member B1): ISO PMID:11370705
